D-alanine biosynthesis in Propionibacterium australiense

Class: Amino-acid biosynthesis. Proteins placed by automatic annotation (unreviewed entries).

Sub-pathway: D-alanine from L-alanine
Step 1 of 1: alanine racemase (EC 5.1.1.1). Genes: PROPAUS_0982 (A0A383S5R7)
  L-alanine = D-alanine [RHEA:20249]
